Glutamate metabolism in Turneriella parva DSM 21527
Subsystem of EMBL GEMs Turneriella parva DSM 21527, a genome-scale metabolic model of Turneriella parva DSM 21527. It holds 3 reactions and 5 genes.
The model file names no subsystems; reactions are grouped by the subsystem or pathway that their identifiers have in BiGG, VMH, KEGG or MetaCyc, so a group may be only a fragment of its pathway.

- ATP + L-Glutamate + Ammonium -> ADP + L-Glutamine + H+ + Phosphate in the cytosol. Glutamine synthetase (EC 6.3.1.2), encoded by WP_014805099.1.
- L-Glutamine + H2O -> L-Glutamate + Ammonium in the cytosol. Glutaminase (EC 6.3.5.5), encoded by WP_014802148.1 or WP_083847819.1.
- 2-Oxoglutarate + L-Glutamine + H+ + NADPH -> 2 L-Glutamate + NADP+ in the cytosol. Glutamate synthase (NADPH) (EC 1.4.1.13), encoded by WP_014802067.1 and WP_014802068.1.

Genes: WP_014805099.1, WP_014802148.1, WP_083847819.1, WP_014802067.1, WP_014802068.1